Organism: Solanum lycopersicum
Source: MapMan bin assignment (MapMan store resource 539)

Genes assigned to this bin (2):
- Solyc11g008510
- rpl38 (ribosomal protein L38)

MapMan bin: Protein biosynthesis > ribosome biogenesis > large ribosomal subunit (LSU) > LSU proteome > component eL38
Identifier: 17.1.2.1.40
Parent bin: Protein biosynthesis > ribosome biogenesis > large ribosomal subunit (LSU) > LSU proteome
